Organism: Anacardium occidentale
Source: CashewCyc enzyme list, placed on PMN pathways by enzyme name (computationally predicted pathway/genome database)

Reaction steps:
1. L-cysteine + hydrogen cyanide => hydrogen sulfide + 3-cyano-L-alanine + H+ (EC 4.4.1.9)
   enzyme: beta-cyanoalanine synthase, encoded by Anaoc.0002s1999, Anaoc.0920s0001
2. H+ + 2 H2O + 3-cyano-L-alanine => ammonium + L-aspartate (EC 3.5.5.4)
   enzyme: beta-cyano-L-alanine nitrilase, encoded by Anaoc.0005s0517
3. H+ + H2O + 3-cyano-L-alanine <=> L-asparagine (EC 4.2.1.65)
   enzyme: beta-cyano-L-alanine hydratase, encoded by Anaoc.0005s0517
   follows step 1

Genes (3): Anaoc.0002s1999, Anaoc.0920s0001, Anaoc.0005s0517

Pathway name: cyanide detoxification I

Identifier: ASPSYNII-PWY
Synonyms: asparagine biosynthesis II; β-cyanoalanine biosynthesis; cyanide detoxification
Pathway class: Degradation/Utilization/Assimilation - Other; L-asparagine Biosynthesis; Cyanide Detoxification
Linked pathways: hydrogen cyanide -> cyanide degradation
Evidence in the reference record: computational, curator inference
References: PMID 16786295, 11060302, 10889265

Summary (from the reference record of this pathway):
Since the early 1960s, studies have shown that C-14 labelled hydrocyanic acid can be incorporated to asparagine in the seedlings of an array of plants, including sorghum, barley, pea, flax, and soybean [PMID 4798760]. Enzymes that catalyze the two sequential reactions, β-cyanoalanine synthase and β-cyanoalanine hydrolase have been isolated and their enzyme activities have been confirmed in Arabidopsis and other higher plants[PMID 4627358, 11060302, 1055433, 10845460, 10889265]. However the significance of this pathway in asparagine biosynthesis is still not clear. It is argued that it may only serve a role in cyanide detoxification[PMID 4627358, 11060302]. Cyanide is toxic to all living cells. It is a by-product of ethylene biosynthesis in plants (see ethylene biosynthesis I (plants)) and is detoxified to β-cyanoalanine, a non-protein amino acid. β-cyanoalanine is wide-spread in higher plants and is neurotoxic to many animals. It can serve as a plant defense molecule against predators. In many plants, β-cyanoalanine can be further metabolized to asparagine and aspartate[PMID 11060302]. In addition to be a byproduct of ethylene biosynthesis, cyanide is also released from cyanogenic plants, as a defense mechanism (see linamarin degradation).
